Chorismate biosynthesis in Colletotrichum trifolii

Class: Metabolic intermediate biosynthesis. Proteins placed by automatic annotation (unreviewed entries).

Sub-pathway: chorismate from D-erythrose 4-phosphate and phosphoenolpyruvate
Step 1 of 7: 3-deoxy-7-phosphoheptulonate synthase (EC 2.5.1.54). Genes: aro-8 (CTRI78_v002374, A0A4R8RXJ7)
  D-erythrose 4-phosphate + phosphoenolpyruvate + H2O = 7-phospho-2-dehydro-3-deoxy-D-arabino-heptonate + phosphate [RHEA:14717]
Step 6 of 7: 3-phosphoshikimate 1-carboxyvinyltransferase (EC 2.5.1.19); 3-dehydroquinate synthase (EC 4.2.3.4); 3-dehydroquinate dehydratase (EC 4.2.1.10); shikimate dehydrogenase (NADP(+)) (EC 1.1.1.25); shikimate kinase (EC 2.7.1.71). Genes: CTRI78_v011003 (A0A4R8QQA7)
  3-phosphoshikimate + phosphoenolpyruvate = 5-O-(1-carboxyvinyl)-3-phosphoshikimate + phosphate [RHEA:21256]
  7-phospho-2-dehydro-3-deoxy-D-arabino-heptonate = 3-dehydroquinate + phosphate [RHEA:21968]
  3-dehydroquinate = 3-dehydroshikimate + H2O [RHEA:21096]
  shikimate + NADP(+) = 3-dehydroshikimate + NADPH + H(+) [RHEA:17737]
  shikimate + ATP = 3-phosphoshikimate + ADP + H(+) [RHEA:13121]

Not placed at a step:
Other members. Genes: aro-2 (CTRI78_v007311, A0A4R8REU9)
